# Nucleotide metabolism > deoxynucleotides > biosynthesis > ribonucleoside-diphosphate reductase heterodimer > small subunit

Organism: Oryza sativa ssp. japonica
Source: MapMan bin assignment (PLAZA 5.0)

Genes assigned to this bin (2):
- LOC4339981 (ribonucleoside-diphosphate reductase small chain)
- LOC9266846 (ribonucleoside-diphosphate reductase small chain)

Identifier: 6.3.1.1.2
Parent bin: Nucleotide metabolism > deoxynucleotides > biosynthesis > ribonucleoside-diphosphate reductase heterodimer
